# Propanoate metabolism - Macrococcus epidermidis
KEGG pathway mepi00640
Organism: Macrococcus epidermidis (Prokaryotes > Bacteria > Bacilli > Macrococcus)
Genes are placed on KEGG's reference pathway by orthology. The organism may not use every step.
Only part of this genome's gene assignments is listed here.
Class: Metabolism > Carbohydrate metabolism

Reactions:
  (Z)-But-2-ene-1,2,3-tricarboxylate <=> (2S,3R)-3-Hydroxybutane-1,2,3-tricarboxylate. (2S,3R)-3-Hydroxybutane-1,2,3-tricarboxylate <=> (Z)-But-2-ene-1,2,3-tricarboxylate + H2O (R04425, EC 4.2.1.99). Catalysed by aconitate hydratase A / 2-methylisocitrate dehydratase: acnA (KFV12_06605).
  Propanoyl-CoA <=> Propionyladenylate. Propionyladenylate + CoA <=> AMP + Propanoyl-CoA (R00926, EC 6.2.1.1). Catalysed by acetyl-CoA synthetase: acsA (KFV12_09480).
  Propionyladenylate <=> Propanoate. ATP + Propanoate <=> Diphosphate + Propionyladenylate (R01354, EC 6.2.1.1). Catalysed by acetyl-CoA synthetase: acsA.
  Propanoyl phosphate <=> Propanoyl-CoA. Propanoyl-CoA + Orthophosphate <=> Propanoyl phosphate + CoA (R00921, EC 2.3.1.8). Catalysed by phosphate acetyltransferase: pta (KFV12_12405).
  2-Oxobutanoate <=> Propanoyl-CoA. 2-Oxobutanoate + CoA <=> Propanoyl-CoA + Formate (R06987, EC 2.3.1.54). Catalysed by formate C-acetyltransferase: pflB (KFV12_03500).
  Enzyme N6-(dihydrolipoyl)lysine => Enzyme N6-(lipoyl)lysine. Enzyme N6-(dihydrolipoyl)lysine + NAD+ <=> Enzyme N6-(lipoyl)lysine + NADH + H+ (R07618, EC 1.8.1.4). Catalysed by dihydrolipoyl dehydrogenase: lpdA (KFV12_02380), lpdA (KFV12_05100).
  Propanoate <=> Propanoyl phosphate. ATP + Propanoate <=> ADP + Propanoyl phosphate (R01353, EC 2.7.2.1). Catalysed by acetate kinase: KFV12_09335.
  Acetyl-CoA => Malonyl-CoA. ATP + Acetyl-CoA + HCO3- <=> ADP + Orthophosphate + Malonyl-CoA (R00742, EC 6.4.1.2). Catalysed by acetyl-CoA carboxylase, biotin carboxylase subunit: accC (KFV12_08135), accC (KFV12_10010); acetyl-CoA carboxylase carboxyl transferase subunit alpha: accA (KFV12_09275); acetyl-CoA carboxylase carboxyl transferase subunit beta: KFV12_09280; acetyl-CoA carboxylase biotin carboxyl carrier protein: accB (KFV12_08140).
  Succinate <=> Succinyl-CoA. ATP + Succinate + CoA <=> ADP + Orthophosphate + Succinyl-CoA (R00405, EC 6.2.1.5). Catalysed by succinyl-CoA synthetase alpha subunit: sucD (KFV12_05980); succinyl-CoA synthetase beta subunit: sucC (KFV12_05975).
  2-Hydroxybutanoic acid <=> 2-Oxobutanoate. 2-Hydroxybutanoic acid + NAD+ <=> 2-Oxobutanoate + NADH + H+ (R01000, EC 1.1.1.27). Catalysed by L-lactate dehydrogenase: KFV12_01515.
  Glycerone phosphate => Methylglyoxal. Glycerone phosphate <=> Methylglyoxal + Orthophosphate (R01016, EC 4.2.3.3). Catalysed by methylglyoxal synthase: mgsA (KFV12_07550).
